EMBL GEMs Streptomyces silaceus ACCC40021: Purine and Pyrimidine Biosynthesis
Organism: Streptomyces silaceus ACCC40021
20 reactions and 25 genes.
The model file names no subsystems; reactions are grouped by the subsystem or pathway that their identifiers have in BiGG, VMH, KEGG or MetaCyc, so a group may be only a fragment of its pathway.

1. Adenylosuccinate synthase (ADSS), EC 6.3.4.4
   L-Aspartate + GTP + IMP → N6-(1,2-Dicarboxyethyl)-AMP + GDP + 2 H+ + Phosphate  (cytosol)
   Genes: WP_062774629.1

2. Adenylsuccinate lyase (ADSL1r), EC 4.3.2.2
   N6-(1,2-Dicarboxyethyl)-AMP ⇌ AMP + Fumarate  (cytosol)
   Genes: WP_076687472.1

3. Adenylosuccinate lyase (ADSL2r), EC 4.3.2.2
   (S)-2-[5-Amino-1-(5-phospho-D-ribosyl)imidazole-4-carboxamido]succinate ⇌ 5-Amino-1-(5-Phospho-D-ribosyl)imidazole-4-carboxamide + Fumarate  (cytosol)
   Genes: WP_076687472.1

4. Phosphoribosylaminoimidazolecarboxamide formyltransferase (AICART), EC 2.1.2.3
   10-Formyltetrahydrofolate + 5-Amino-1-(5-Phospho-D-ribosyl)imidazole-4-carboxamide ⇌ 5-Formamido-1-(5-phospho-D-ribosyl)imidazole-4-carboxamide + 5,6,7,8-Tetrahydrofolate  (cytosol)
   Genes: WP_076684911.1

5. IMP cyclohydrolase (IMPC), EC 3.5.4.10
   H2O + IMP ⇌ 5-Formamido-1-(5-phospho-D-ribosyl)imidazole-4-carboxamide  (cytosol)
   Genes: WP_076684911.1

6. Phosphoribosylglycinamide formyltransferase (GARFT), EC 2.1.2.2
   10-Formyltetrahydrofolate + N1-(5-Phospho-D-ribosyl)glycinamide ⇌ N2-Formyl-N1-(5-phospho-D-ribosyl)glycinamide + H+ + 5,6,7,8-Tetrahydrofolate  (cytosol)
   Genes: WP_079250029.1

7. Phosphoribosylformylglycinamidine synthase (PRFGS), EC 6.3.5.3
   ATP + N2-Formyl-N1-(5-phospho-D-ribosyl)glycinamide + L-Glutamine + H2O → ADP + 2-(Formamido)-N1-(5-phospho-D-ribosyl)acetamidine + L-Glutamate + H+ + Phosphate  (cytosol)
   Genes: WP_062780721.1 and WP_062780722.1

8. Phosphoribosylaminoimidazole synthase (PRAIS), EC 6.3.3.1
   ATP + 2-(Formamido)-N1-(5-phospho-D-ribosyl)acetamidine → ADP + 5-amino-1-(5-phospho-D-ribosyl)imidazole + 2 H+ + Phosphate  (cytosol)
   Genes: WP_062780715.1

9. Aspartate carbamoyltransferase (ASPCT), EC 2.1.3.2
   L-Aspartate + Carbamoyl phosphate → N-Carbamoyl-L-aspartate + H+ + Phosphate  (cytosol)
   Genes: WP_076687131.1

10. Dihydroorotase (DHORTS), EC 3.5.2.3
   (S)-Dihydroorotate + H2O ⇌ N-Carbamoyl-L-aspartate + H+  (cytosol)
   Genes: WP_076684796.1 or WP_076687132.1

11. CTP synthase (glutamine) (CTPS2), EC 6.3.4.2
   ATP + L-Glutamine + H2O + UTP → ADP + CTP + L-Glutamate + 2 H+ + Phosphate  (cytosol)
   Genes: WP_076683987.1 or WP_076686938.1

12. Dihydoorotic acid dehydrogenase (quinone8) (DHORD2)
   (S)-Dihydroorotate + Ubiquinone-8 → Orotate + Ubiquinol-8  (cytosol)
   Genes: WP_076687136.1

13. Orotate phosphoribosyltransferase (ORPT), EC 2.4.2.10
   Orotidine 5'-phosphate + Diphosphate ⇌ Orotate + 5-Phospho-alpha-D-ribose 1-diphosphate  (cytosol)
   Genes: WP_062774598.1

14. Glutamine phosphoribosyldiphosphate amidotransferase (GLUPRT), EC 2.4.2.14
   L-Glutamine + H2O + 5-Phospho-alpha-D-ribose 1-diphosphate → L-Glutamate + Diphosphate + 5-Phospho-beta-D-ribosylamine  (cytosol)
   Genes: WP_076685433.1 or WP_076686754.1

15. Phosphoribosylglycinamide synthase (PRAGSr), EC 6.3.4.13
   ATP + Glycine + 5-Phospho-beta-D-ribosylamine ⇌ ADP + N1-(5-Phospho-D-ribosyl)glycinamide + H+ + Phosphate  (cytosol)
   Genes: WP_076685425.1

16. Dihydroorotic acid (menaquinone-8) (DHORD5)
   (S)-Dihydroorotate + Menaquinone 8 → Menaquinol 8 + Orotate  (cytosol)
   Genes: WP_076687136.1

17. IMP dehydrogenase (IMPD), EC 1.1.1.205
   H2O + IMP + NAD+ → H+ + NADH + Xanthosine 5'-phosphate  (cytosol)
   Genes: WP_062775222.1 or WP_076682414.1 or WP_079250328.1 or (WP_062775222.1 and WP_062779599.1 and WP_076684940.1)

18. GMP synthase (GMPS2), EC 6.3.5.2
   ATP + L-Glutamine + H2O + Xanthosine 5'-phosphate → AMP + L-Glutamate + GMP + 2 H+ + Diphosphate  (cytosol)
   Genes: WP_062775255.1

19. Orotidine-5'-phosphate decarboxylase (OMPDC), EC 4.1.1.23
   H+ + Orotidine 5'-phosphate → CO2 + UMP  (cytosol)
   Genes: WP_076687137.1

20. Phosphoribosylaminoimidazolesuccinocarboxamide synthase (PRASCSi), EC 6.3.2.6
   5-amino-1-(5-phospho-D-ribosyl)imidazole-4-carboxylate + L-Aspartate + ATP → (S)-2-[5-Amino-1-(5-phospho-D-ribosyl)imidazole-4-carboxamido]succinate + ADP + H+ + Phosphate  (cytosol)
   Genes: WP_076685427.1